Transport in Rufibacter tibetensis 1351
Subsystem of EMBL GEMs Rufibacter tibetensis 1351, a genome-scale metabolic model of Rufibacter tibetensis 1351. It holds 47 reactions and 27 genes.
The model file names no subsystems; reactions are grouped by the subsystem or pathway that their identifiers have in BiGG, VMH, KEGG or MetaCyc, so a group may be only a fragment of its pathway.

1. 2 Phosphoglycolate transport inout via proton symport (2PGLYCt6)
   H+ [extracellular space] + 2-Phosphoglycolate [extracellular space] <-> 2-Phosphoglycolate [cytosol] + H+ [cytosol]

2. 5 Methylthio D ribose transport inout via proton symport (5MTRt2)
   5-Methylthio-D-ribose [extracellular space] + H+ [extracellular space] <-> 5-Methylthio-D-ribose [cytosol] + H+ [cytosol]

3. Acetoin transport via ABC system (ACTNabc)
   ATP [cytosol] + H2O [cytosol] + R Acetoin [extracellular space] -> ADP [cytosol] + H+ [cytosol] + Phosphate [cytosol] + R Acetoin [cytosol]

4. Adenosine transport in via proton symport (ADNt2)
   Adenosine [extracellular space] + H+ [extracellular space] -> Adenosine [cytosol] + H+ [cytosol]
   Genes: WP_062545587.1

5. L-arabinose transport via proton symport (ARBt2r)
   L-Arabinose [extracellular space] + H+ [extracellular space] <-> L-Arabinose [cytosol] + H+ [cytosol]

6. L aspartate reversible transport via proton symport (ASPt2r)
   L-Aspartate [extracellular space] + H+ [extracellular space] <-> L-Aspartate [cytosol] + H+ [cytosol]
   Genes: WP_062544158.1

7. Calcium efflux  via ABC system (CA2abc1), EC 3.6.3, 3.6.3.8
   ATP [cytosol] + Calcium [cytosol] + H2O [cytosol] -> ADP [cytosol] + H+ [cytosol] + Phosphate [cytosol] + Calcium [extracellular space]
   Genes: WP_062543937.1

8. Cadminum transport out via antiport (CD2t4)
   Cadmium [cytosol] + H+ [extracellular space] + Potassium [extracellular space] -> H+ [cytosol] + Potassium [cytosol] + Cadmium [extracellular space]
   Genes: WP_062543944.1

9. Cobalt (Co+2) transport via diffusion (extracellular to cytoplasm) (COBALTt5)
   Co2+ [cytosol] <-> Co2+ [extracellular space]
   Genes: WP_062542524.1

10. Copper export via ATPase (Cut1), EC 3.6.3.4
   ATP [cytosol] + Cu2+ [cytosol] + H2O [cytosol] -> ADP [cytosol] + H+ [cytosol] + Phosphate [cytosol] + Cu2+ [extracellular space]
   Genes: WP_062545928.1

11. Cytidine transport in via proton symport (CYTDt2)
   Cytidine [extracellular space] + H+ [extracellular space] -> Cytidine [cytosol] + H+ [cytosol]
   Genes: WP_062545587.1

12. Diacetyl transport out via proton antiport (DACTt3)
   H+ [extracellular space] + Diacetyl [cytosol] -> H+ [cytosol] + Diacetyl [extracellular space]

13. D-alanine transport via proton symport (DALAt2r)
   D-Alanine [extracellular space] + H+ [extracellular space] <-> D-Alanine [cytosol] + H+ [cytosol]
   Genes: WP_062543230.1 or WP_062545414.1

14. Dodecanoate transport via proton symport (DDCAt2pp)
   Dodecanoate (n-C12:0) [periplasm] + H+ [periplasm] -> Dodecanoate (n-C12:0) [cytosol] + H+ [cytosol]
   Genes: WP_062545610.1

15. D-serine transport via proton symport (DSERt2)
   H+ [extracellular space] + D-Serine [extracellular space] <-> H+ [cytosol] + D-Serine [cytosol]
   Genes: WP_062543230.1

16. Iron (II) transport via ABC system (FE2abc)
   ATP [cytosol] + H2O [cytosol] + Fe2+ [extracellular space] -> ADP [cytosol] + Fe2+ [cytosol] + H+ [cytosol] + Phosphate [cytosol]
   Genes: WP_062545008.1

17. D galactose transport in via proton symport (GALt2)
   D-Galactose [extracellular space] + H+ [extracellular space] -> D-Galactose [cytosol] + H+ [cytosol]
   Genes: WP_062542861.1

18. D-galacturonate transport via proton symport, reversible (GALURt2r)
   D-Galacturonate [extracellular space] + H+ [extracellular space] <-> D-Galacturonate [cytosol] + H+ [cytosol]
   Genes: WP_062544621.1

19. D-gluconate transport via proton symport, reversible (GLCNt2r)
   D-Gluconate [extracellular space] + H+ [extracellular space] <-> D-Gluconate [cytosol] + H+ [cytosol]
   Genes: WP_062543075.1

20. D-glucuronate transport via proton symport, reversible (GLCURt2r)
   D-Glucuronate [extracellular space] + H+ [extracellular space] <-> D-Glucuronate [cytosol] + H+ [cytosol]
   Genes: WP_062544621.1

21. L glutamate transport via proton symport  reversible (GLUt2r)
   L-Glutamate [extracellular space] + H+ [extracellular space] <-> L-Glutamate [cytosol] + H+ [cytosol]
   Genes: WP_062544158.1

22. Na+/glutamate symport (GLUt4)
   L-Glutamate [extracellular space] + Sodium [extracellular space] -> L-Glutamate [cytosol] + Sodium [cytosol]
   Genes: WP_062544158.1

23. Glycine betaine transport via proton symport, reversible (GLYBt2r)
   Glycine betaine [extracellular space] + H+ [extracellular space] <-> Glycine betaine [cytosol] + H+ [cytosol]
   Genes: WP_062544468.1

24. Hexadecanoate transport via proton symport (HDCAt2pp)
   H+ [periplasm] + Hexadecanoate (n-C16:0) [periplasm] -> H+ [cytosol] + Hexadecanoate (n-C16:0) [cytosol]
   Genes: WP_062543542.1

25. Inositol transport in via proton symport (INSTt2)
   H+ [extracellular space] + Myo-Inositol [extracellular space] <-> H+ [cytosol] + Myo-Inositol [cytosol]

26. Potassium transport via uniport (facilitated diffusion) (Kt1)
   Potassium [extracellular space] -> Potassium [cytosol]
   Genes: WP_062544972.1

27. Lactose transport via PEP:Pyr PTS (LACpts)
   Phosphoenolpyruvate [cytosol] + Lactose [extracellular space] -> Pyruvate [cytosol] + Lactose-6-phosphate [cytosol]

28. MALTHPabc
   ATP [cytosol] + H2O [cytosol] + Maltoheptaose [extracellular space] -> ADP [cytosol] + H+ [cytosol] + Maltoheptaose [cytosol] + Phosphate [cytosol]

29. Maltohexaose transport via ABC system (MALTHXabc)
   ATP [cytosol] + H2O [cytosol] + Maltohexaose [extracellular space] -> ADP [cytosol] + H+ [cytosol] + Maltohexaose [cytosol] + Phosphate [cytosol]

30. Magnesium transport in/out via permease (no H+) (MGt5)
   Magnesium [extracellular space] -> Magnesium [cytosol]
   Genes: WP_062542524.1 or WP_062544819.1 or WP_062546187.1

31. Manganese transport via ABC system (MNabc), EC 3.6.3.35
   ATP [cytosol] + H2O [cytosol] + Mn2+ [extracellular space] -> ADP [cytosol] + H+ [cytosol] + Mn2+ [cytosol] + Phosphate [cytosol]
   Genes: WP_062545270.1 and WP_062545271.1 and WP_062546052.1 and WP_083470384.1

32. Sodium proton antiporter (H:NA is 2) (NAt3_2)
   Sodium [cytosol] + 2 H+ [extracellular space] -> 2 H+ [cytosol] + Sodium [extracellular space]
   Genes: WP_062544115.1

33. Nickel transport via ABC system (NIabc), EC 3.6.3.24
   ATP [cytosol] + H2O [cytosol] + Nickel [extracellular space] -> ADP [cytosol] + H+ [cytosol] + Nickel [cytosol] + Phosphate [cytosol]

34. Nitrate transport in via nitrite antiport (NO3t7)
   Nitrite [cytosol] + Nitrate [extracellular space] -> Nitrate [cytosol] + Nitrite [extracellular space]

35. Phosphate transport via ABC system (PIabc), EC 3.6.3.27
   ATP [cytosol] + H2O [cytosol] + Phosphate [extracellular space] -> ADP [cytosol] + H+ [cytosol] + 2 Phosphate [cytosol]
   Genes: WP_062542698.1

36. Raffinose transport in via proton symport (RAFFINt2)
   H+ [extracellular space] + Raffinose [extracellular space] -> H+ [cytosol] + Raffinose [cytosol]

37. D ribose transport out via ABC system (RIBabc1)
   ATP [cytosol] + H2O [cytosol] + D-Ribose [cytosol] -> ADP [cytosol] + H+ [cytosol] + Phosphate [cytosol] + D-Ribose [extracellular space]

38. Sulfate transport in via proton symport (SO4t2)
   H+ [extracellular space] + Sulfate [extracellular space] -> H+ [cytosol] + Sulfate [cytosol]
   Genes: WP_062542999.1 or WP_062545445.1

39. Sulfur diffusion (St)
   Sulfur [extracellular space] <-> Sulfur [cytosol]
   Genes: none (spontaneous)

40. Thymidine transport in via proton symport (THMDt2)
   H+ [extracellular space] + Thymidine [extracellular space] -> H+ [cytosol] + Thymidine [cytosol]
   Genes: WP_062545587.1

41. Tetradecanoate transport via proton symport (TTDCAt2pp)
   H+ [periplasm] + Tetradecanoate (n-C14:0) [periplasm] -> H+ [cytosol] + Tetradecanoate (n-C14:0) [cytosol]
   Genes: WP_062545610.1

42. Urate permease (URATEt_1)
   H+ [extracellular space] + Urate [extracellular space] <-> H+ [cytosol] + Urate [cytosol]

43. Oligo-xylan ABC transport (XYLANabc)
   ATP [cytosol] + H2O [cytosol] + Xylan (4 backbone units, 1 glcur side chain) [extracellular space] -> ADP [cytosol] + H+ [cytosol] + Phosphate [cytosol] + Xylan (4 backbone units, 1 glcur side chain) [cytosol]

44. D-xylose transport in via proton symport (XYLt2)
   H+ [extracellular space] + D-Xylose [extracellular space] -> H+ [cytosol] + D-Xylose [cytosol]
   Genes: WP_062542032.1

45. Citrate transport in via Zn complex (CITt15)
   Citrate [extracellular space] + H+ [extracellular space] + Zinc [extracellular space] -> Citrate [cytosol] + H+ [cytosol] + Zinc [cytosol]

46. Zinc transport out via antiport (ZN2t4)
   Zinc [cytosol] + H+ [extracellular space] + Potassium [extracellular space] -> H+ [cytosol] + Potassium [cytosol] + Zinc [extracellular space]
   Genes: WP_062543944.1

47. Zinc transport via ABC system (ZNabc), EC 3.6.3.5
   ATP [cytosol] + H2O [cytosol] + Zinc [extracellular space] -> ADP [cytosol] + H+ [cytosol] + Phosphate [cytosol] + Zinc [cytosol]

Genes: WP_062545587.1, WP_062544158.1, WP_062543937.1, WP_062543944.1, WP_062542524.1, WP_062545928.1, WP_062543230.1, WP_062545414.1, WP_062545610.1, WP_062545008.1, WP_062542861.1, WP_062544621.1, WP_062543075.1, WP_062544468.1, WP_062543542.1, WP_062544972.1, WP_062544819.1, WP_062546187.1, WP_062545270.1, WP_062545271.1, WP_062546052.1, WP_083470384.1, WP_062544115.1, WP_062542698.1, WP_062542999.1, WP_062545445.1, WP_062542032.1